A KEGG organism pathway
Organism: Nitrosomonas domestica wSCUT-1
Projected from a reference pathway through KEGG orthologs, so not all of it need apply to this organism.
Only part of this genome's gene assignments is listed here.

Reactions:
* 3-(Imidazol-4-yl)-2-oxopropyl phosphate <=> L-Histidinol phosphate. L-Histidinol phosphate + 2-Oxoglutarate <=> 3-(Imidazol-4-yl)-2-oxopropyl phosphate + L-Glutamate (R03243, EC 2.6.1.9). Catalysed by histidinol-phosphate aminotransferase: hisC (RBH92_09855), hisC (RBH92_11725).
* L-Glutamate + L-Cysteine => gamma-L-Glutamyl-L-cysteine. ATP + L-Glutamate + L-Cysteine <=> ADP + Orthophosphate + gamma-L-Glutamyl-L-cysteine (R00894, EC 6.3.2.2). Catalysed by glutamate---cysteine ligase: gshA (RBH92_03925).

The pathway described above: Histidine metabolism - Nitrosomonas domestica wSCUT-1
KEGG pathway ndm00340
Class: Metabolism > Amino acid metabolism
